1,2-propanediol degradation in Lactonifactor longoviformis DSM 17459

Class: Polyol metabolism. Proteins placed by automatic annotation (unreviewed entries).

Member: phosphate propanoyltransferase (EC 2.3.1.222). Genes: SAMN02745158_01179 (A0A1M4VDU3)
  propanoyl-CoA + phosphate = propanoyl phosphate + CoA [RHEA:28046]
